One subsystem of EMBL GEMs Nostoc piscinale CENA21, a genome-scale metabolic model of Nostoc piscinale CENA21: 36 reactions and 11 genes.
The model file names no subsystems; reactions are grouped by the subsystem or pathway that their identifiers have in BiGG, VMH, KEGG or MetaCyc, so a group may be only a fragment of its pathway.

- Acetyl-CoA + Hexanoyl-CoA (n-C6:0CoA) ⇌ 3-Oxooctanoyl-CoA + CoA in the cytosol. Acetyl-CoA C-acyltransferase (hexanoyl-CoA) (r) (EC 2.3.1.9), no gene assigned.
- 3-Oxooctanoyl-CoA + H+ + NADH ⇌ (S)-3-Hydroxyoctanoyl-CoA + NAD+ in the cytosol. 3-hydroxyacyl-CoA dehydrogenase (3-oxooctanoyl-CoA) (EC 1.1.1.35), encoded by WP_062293668.1.
- (S)-3-Hydroxyoctanoyl-CoA ⇌ H2O + Trans-Oct-2-enoyl-CoA in the cytosol. 3-hydroxyacyl-CoA dehydratase (3-hydroxyoctanoyl-CoA) (EC 4.2.1.74), no gene assigned.
- FAD + Octanoyl-CoA (n-C8:0CoA) ⇌ FADH2 + Trans-Oct-2-enoyl-CoA in the cytosol. Acyl-CoA dehydrogenase (octanoyl-CoA) (EC 1.3.99.3), encoded by WP_062293674.1.
- (S)-3-Hydroxyoctanoyl-CoA + NAD+ → 3-Oxooctanoyl-CoA + H+ + NADH in the cytosol. 3-hydroxyacyl-CoA dehydrogenase (3-oxooctanoyl-CoA) (EC 1.1.1.35), encoded by WP_062297984.1.
- Acetyl-CoA + ATP + Bicarbonate → ADP + H+ + Malonyl-CoA + Phosphate in the cytosol. Acetyl-CoA carboxylase (EC 6.4.1.2), encoded by WP_062289996.1 and WP_062293277.1 and WP_062297951.1 and WP_062297998.1.
- Acyl carrier protein + Malonyl-CoA ⇌ CoA + Malonyl-[acyl-carrier protein] in the cytosol. Malonyl-CoA-ACP transacylase (EC 2.3.1.86), encoded by WP_062296623.1.
- Acetyl-ACP + H+ + Malonyl-[acyl-carrier protein] → Acyl carrier protein + Acetoacetyl-ACP + CO2 in the cytosol. Beta-ketoacyl-ACP synthase (EC 2.3.1.86), encoded by WP_062290111.1 or WP_062296622.1.
- Acyl carrier protein + Acetyl-CoA ⇌ Acetyl-ACP + CoA in the cytosol. Acetyl-CoA ACP transacylase (EC 2.3.1.86), encoded by WP_062289284.1 or WP_062290111.1.
- Acetyl-CoA + H+ + Malonyl-[acyl-carrier protein] → Acetoacetyl-ACP + CO2 + CoA in the cytosol. Beta-ketoacyl-ACP synthase (2) (EC 2.3.1.180), encoded by WP_062289284.1 or WP_062290111.1.
- H+ + Malonyl-[acyl-carrier protein] → Acetyl-ACP + CO2 in the cytosol. Malonyl-ACP decarboxylase (EC 4.1.1.87), encoded by WP_062290111.1.
- Butanoyl-CoA + FAD ⇌ Crotonoyl-CoA + FADH2 in the cytosol. Acyl-CoA dehydrogenase (butanoyl-CoA) (EC 1.3.99.3), encoded by WP_062293674.1.
- FAD + Hexanoyl-CoA (n-C6:0CoA) ⇌ FADH2 + Trans-Hex-2-enoyl-CoA in the cytosol. Acyl-CoA dehydrogenase (hexanoyl-CoA) (EC 1.3.99.3), encoded by WP_062293674.1.
- Decanoyl-CoA (n-C10:0CoA) + FAD ⇌ Trans-Dec-2-enoyl-CoA + FADH2 in the cytosol. Acyl-CoA dehydrogenase (decanoyl-CoA) (EC 1.3.99.3), encoded by WP_062293674.1.
- Dodecanoyl-CoA (n-C12:0CoA) + FAD → Trans-Dodec-2-enoyl-CoA + FADH2 in the cytosol. Acyl-CoA dehydrogenase (dodecanoyl-CoA) (EC 1.3.99.3), encoded by WP_062293674.1.
- (S)-3-Hydroxydodecanoyl-CoA ⇌ Trans-Dodec-2-enoyl-CoA + H2O in the cytosol. 3-hydroxyacyl-CoA dehydratase (3-hydroxydodecanoyl-CoA) (EC 4.2.1.74), no gene assigned.
- FAD + Tetradecanoyl-CoA (n-C14:0CoA) ⇌ FADH2 + Trans-Tetradec-2-enoyl-CoA in the cytosol. Acyl-CoA dehydrogenase (tetradecanoyl-CoA) (EC 1.3.99.3), encoded by WP_062293674.1.
- Tetradecenoyl-CoA (n-C14:1CoA) ⇌ Trans-Tetradec-2-enoyl-CoA in the cytosol. 3-cis-2-trans-enoyl-CoA isomerase (EC 5.3.3.8), encoded by WP_062297984.1.
- FAD + Palmitoyl-CoA (n-C16:0CoA) ⇌ FADH2 + Trans-Hexadec-2-enoyl-CoA in the cytosol. Acyl-CoA dehydrogenase (hexadecanoyl-CoA) (EC 1.3.99.3), encoded by WP_062293674.1.
- Hexadecenoyl-CoA (n-C16:1CoA) ⇌ Trans-Hexadec-2-enoyl-CoA in the cytosol. 3-cis-2-trans-enoyl-CoA isomerase (EC 5.3.3.8), encoded by WP_062297984.1.
- FAD + Stearoyl-CoA (n-C18:0CoA) ⇌ FADH2 + Trans-Octadec-2-enoyl-CoA in the cytosol. Acyl-CoA dehydrogenase (octadecanoyl-CoA), encoded by WP_062293674.1.
- Octadecenoyl-CoA (n-C18:1CoA) ⇌ Trans-Octadec-2-enoyl-CoA in the cytosol. 3-cis-2-trans-enoyl-CoA isomerase (EC 5.3.3.8), encoded by WP_062297984.1.
- Acetoacetyl-CoA + H+ + NADH ⇌ (S)-3-Hydroxybutanoyl-CoA + NAD+ in the cytosol. 3-hydroxyacyl-CoA dehydrogenase (acetoacetyl-CoA) (EC 1.1.1.35), encoded by WP_062293668.1.
- (S)-3-Hydroxybutanoyl-CoA + NAD+ → Acetoacetyl-CoA + H+ + NADH in the cytosol. 3-hydroxyacyl-CoA dehydrogenase (acetoacetyl-CoA) (EC 1.1.1.35), encoded by WP_062297984.1.
- 3-Oxohexanoyl-CoA + H+ + NADH ⇌ (S)-3-Hydroxyhexanoyl-CoA + NAD+ in the cytosol. 3-hydroxyacyl-CoA dehydrogenase (3-oxohexanoyl-CoA) (EC 1.1.1.35), encoded by WP_062293668.1.
- (S)-3-Hydroxyhexanoyl-CoA + NAD+ → 3-Oxohexanoyl-CoA + H+ + NADH in the cytosol. 3-hydroxyacyl-CoA dehydrogenase (3-oxohexanoyl-CoA) (EC 1.1.1.35), encoded by WP_062297984.1.
- 3-Oxodecanoyl-CoA + H+ + NADH ⇌ (S)-3-Hydroxydecanoyl-CoA + NAD+ in the cytosol. 3-hydroxyacyl-CoA dehydrogenase (3-oxodecanoyl-CoA) (EC 1.1.1.35), encoded by WP_062293668.1.
- (S)-3-Hydroxydecanoyl-CoA + NAD+ → 3-Oxodecanoyl-CoA + H+ + NADH in the cytosol. 3-hydroxyacyl-CoA dehydrogenase (3-oxodecanoyl-CoA) (EC 1.1.1.35), encoded by WP_062297984.1.
- 3-Oxododecanoyl-CoA + H+ + NADH ⇌ (S)-3-Hydroxydodecanoyl-CoA + NAD+ in the cytosol. 3-hydroxyacyl-CoA dehydrogenase (3-oxododecanoyl-CoA) (EC 1.1.1.35), encoded by WP_062293668.1.
- (S)-3-Hydroxydodecanoyl-CoA + NAD+ → 3-Oxododecanoyl-CoA + H+ + NADH in the cytosol. 3-hydroxyacyl-CoA dehydrogenase (3-oxododecanoyl-CoA) (EC 1.1.1.35), encoded by WP_062297984.1.
- 3-Oxotetradecanoyl-CoA + H+ + NADH ⇌ (S)-3-Hydroxytetradecanoyl-CoA + NAD+ in the cytosol. 3-hydroxyacyl-CoA dehydrogenase (3-oxotetradecanoyl-CoA) (EC 1.1.1.35), encoded by WP_062293668.1.
- (S)-3-Hydroxytetradecanoyl-CoA + NAD+ → 3-Oxotetradecanoyl-CoA + H+ + NADH in the cytosol. 3-hydroxyacyl-CoA dehydrogenase (3-oxotetradecanoyl-CoA) (EC 1.1.1.35), encoded by WP_062297984.1.
- 3-Oxohexadecanoyl-CoA + H+ + NADH ⇌ (S)-3-Hydroxyhexadecanoyl-CoA + NAD+ in the cytosol. 3-hydroxyacyl-CoA dehydrogenase (3-oxohexadecanoyl-CoA) (EC 1.1.1.35), encoded by WP_062293668.1.
- (S)-3-Hydroxyhexadecanoyl-CoA + NAD+ → 3-Oxohexadecanoyl-CoA + H+ + NADH in the cytosol. 3-hydroxyacyl-CoA dehydrogenase (3-oxohexadecanoyl-CoA) (EC 1.1.1.35), encoded by WP_062297984.1.
- 3-Oxooctadecanoyl-CoA + H+ + NADH ⇌ (S)-3-Hydroxyoctadecanoyl-CoA + NAD+ in the cytosol. 3-hydroxyacyl-CoA dehydrogenase (3-oxooctadecanoyl-CoA), peroxisomal (EC 1.1.1.35), encoded by WP_062293668.1.
- (S)-3-Hydroxyoctadecanoyl-CoA + NAD+ → 3-Oxooctadecanoyl-CoA + H+ + NADH in the cytosol. 3-hydroxyacyl-CoA dehydrogenase (3-oxooctadecanoyl-CoA) (EC 1.1.1.35), encoded by WP_062297984.1.

Genes: WP_062289996.1, WP_062293277.1, WP_062297951.1, WP_062297998.1, WP_062293674.1, WP_062289284.1, WP_062290111.1, WP_062297984.1, WP_062293668.1, WP_062296622.1, WP_062296623.1

Subsystem: Membrane Lipid Metabolism